# Terpenoid backbone biosynthesis - Thermogutta terrifontis
KEGG pathway ttf00900
Organism: Thermogutta terrifontis (Prokaryotes > Bacteria > Planctomycetota > Thermogutta)
Projected from a reference pathway through KEGG orthologs, so not all of it need apply to this organism.
Class: Metabolism > Metabolism of terpenoids and polyketides

Terpenoids, also known as isoprenoids, are a large class of natural products consisting of isoprene (C5) units. There are two biosynthetic pathways, the mevalonate pathway and the non-mevalonate pathway or the MEP/DOXP pathway, for the terpenoid building blocks: isopentenyl diphosphate (IPP) and dimethylallyl diphosphate (DMAPP). The action of prenyltransferases then generates higher-order building blocks: geranyl diphosphate (GPP), farsenyl diphosphate (FPP), and geranylgeranyl diphosphate (GGPP), which are the precursors of monoterpenoids (C10), sesquiterpenoids (C15), and diterpenoids (C20), respectively. Condensation of these building blocks gives rise to the precursors of sterols (C30) and carotenoids (C40). The MEP/DOXP pathway is absent in higher animals and fungi, but in green plants the MEP/DOXP and mevalonate pathways co-exist in separate cellular compartments. The MEP/DOXP pathway, operating in the plastids, is responsible for the formation of essential oil monoterpenes and linalyl acetate, some sesquiterpenes, diterpenes, and carotenoids and phytol. The mevalonate pathway, operating in the cytosol, gives rise to triterpenes, sterols, and most sesquiterpenes.

C5 isoprenoid biosynthesis, non-mevalonate pathway (module M00096, partly present)
1. D-Glyceraldehyde 3-phosphate + Pyruvate <=> 1-Deoxy-D-xylulose 5-phosphate. Pyruvate + D-Glyceraldehyde 3-phosphate <=> 1-Deoxy-D-xylulose 5-phosphate + CO2 (R05636, EC 2.2.1.7). Catalysed by 1-deoxy-D-xylulose-5-phosphate synthase: THTE_1981.
2. 1-Deoxy-D-xylulose 5-phosphate => 2-C-Methyl-D-erythritol 4-phosphate. 2-C-Methyl-D-erythritol 4-phosphate + NADP+ <=> 1-Deoxy-D-xylulose 5-phosphate + NADPH + H+ (R05688, EC 1.1.1.267). Catalysed by 1-deoxy-D-xylulose-5-phosphate reductoisomerase: THTE_0829.
3. 2-C-Methyl-D-erythritol 4-phosphate => 4-(Cytidine 5'-diphospho)-2-C-methyl-D-erythritol. 2-C-Methyl-D-erythritol 4-phosphate + CTP <=> 4-(Cytidine 5'-diphospho)-2-C-methyl-D-erythritol + Diphosphate (R05633, EC 2.7.7.60). Catalysed by 2-C-methyl-D-erythritol 4-phosphate cytidylyltransferase: THTE_4047.
4. 4-(Cytidine 5'-diphospho)-2-C-methyl-D-erythritol => 2-Phospho-4-(cytidine 5'-diphospho)-2-C-methyl-D-erythritol. 4-(Cytidine 5'-diphospho)-2-C-methyl-D-erythritol + ATP <=> 2-Phospho-4-(cytidine 5'-diphospho)-2-C-methyl-D-erythritol + ADP (R05634, EC 2.7.1.148). Catalysed by 4-diphosphocytidyl-2-C-methyl-D-erythritol kinase: THTE_4470.
5. 2-Phospho-4-(cytidine 5'-diphospho)-2-C-methyl-D-erythritol => 2-C-Methyl-D-erythritol 2,4-cyclodiphosphate. 2-Phospho-4-(cytidine 5'-diphospho)-2-C-methyl-D-erythritol <=> 2-C-Methyl-D-erythritol 2,4-cyclodiphosphate + CMP (R05637, EC 4.6.1.12). Catalysed by 2-C-methyl-D-erythritol 2,4-cyclodiphosphate synthase: THTE_0625.
6. 2-C-Methyl-D-erythritol 2,4-cyclodiphosphate => 1-Hydroxy-2-methyl-2-butenyl 4-diphosphate. 2-C-Methyl-D-erythritol 2,4-cyclodiphosphate + 2 Reduced ferredoxin <=> 1-Hydroxy-2-methyl-2-butenyl 4-diphosphate + H2O + 2 Oxidized ferredoxin (R08689, EC 1.17.7.1). Catalysed by (E)-4-hydroxy-3-methylbut-2-enyl-diphosphate synthase: THTE_0805. Alternatively: 1-Hydroxy-2-methyl-2-butenyl 4-diphosphate + H2O + Oxidized flavodoxin <=> 2-C-Methyl-D-erythritol 2,4-cyclodiphosphate + Reduced flavodoxin (R10859, EC 1.17.7.3). Catalysed by (E)-4-hydroxy-3-methylbut-2-enyl-diphosphate synthase: THTE_0805.
7. 1-Hydroxy-2-methyl-2-butenyl 4-diphosphate => Isopentenyl diphosphate. 1-Hydroxy-2-methyl-2-butenyl 4-diphosphate + 2 Reduced ferredoxin + 2 H+ <=> Isopentenyl diphosphate + 2 Oxidized ferredoxin + H2O (R05884, EC 1.17.7.4). Catalysed by 4-hydroxy-3-methylbut-2-en-1-yl diphosphate reductase: THTE_3979.
8. Isopentenyl diphosphate <=> Dimethylallyl diphosphate. Reaction R01123. No gene is listed for this step.

C10-C20 isoprenoid biosynthesis, bacteria (module M00364, partly present)
1. Dimethylallyl diphosphate + Isopentenyl diphosphate => Geranyl diphosphate. Dimethylallyl diphosphate + Isopentenyl diphosphate <=> Diphosphate + Geranyl diphosphate (R01658, EC 2.5.1.1). Catalysed by geranylgeranyl diphosphate synthase, type II: THTE_1982.
2. Geranyl diphosphate + Isopentenyl diphosphate => trans,trans-Farnesyl diphosphate. Geranyl diphosphate + Isopentenyl diphosphate <=> Diphosphate + trans,trans-Farnesyl diphosphate (R02003, EC 2.5.1.10). Catalysed by geranylgeranyl diphosphate synthase, type II: THTE_1982.
3. trans,trans-Farnesyl diphosphate + Isopentenyl diphosphate => Geranylgeranyl diphosphate. trans,trans-Farnesyl diphosphate + Isopentenyl diphosphate <=> Diphosphate + Geranylgeranyl diphosphate (R02061, EC 2.5.1.29). Catalysed by geranylgeranyl diphosphate synthase, type II: THTE_1982.

Further reactions
trans-Anhydromevalonate 5-phosphate => Isopentenyl phosphate. trans-Anhydromevalonate 5-phosphate <=> Isopentenyl phosphate + CO2 (R12895, EC 4.1.1.126). Catalysed by flavin prenyltransferase: THTE_2439.
1-Hydroxy-2-methyl-2-butenyl 4-diphosphate => Dimethylallyl diphosphate. Dimethylallyl diphosphate + 2 Oxidized ferredoxin + H2O <=> 1-Hydroxy-2-methyl-2-butenyl 4-diphosphate + 2 Reduced ferredoxin + 2 H+ (R08210, EC 1.17.7.4). Catalysed by 4-hydroxy-3-methylbut-2-en-1-yl diphosphate reductase: THTE_3979.
trans,trans-Farnesyl diphosphate => di-trans,poly-cis-Undecaprenyl diphosphate. trans,trans-Farnesyl diphosphate + 8 Isopentenyl diphosphate <=> di-trans,poly-cis-Undecaprenyl diphosphate + 8 Diphosphate (R06447, EC 2.5.1.31). Catalysed by undecaprenyl diphosphate synthase: THTE_1882.
trans,trans-Farnesyl diphosphate => all-trans-Octaprenyl diphosphate. trans,trans-Farnesyl diphosphate + 5 Isopentenyl diphosphate <=> all-trans-Octaprenyl diphosphate + 5 Diphosphate (R09248, EC 2.5.1.90). Catalysed by octaprenyl-diphosphate synthase: THTE_3294.
